157792.3 (emmamglass/ProbioticsAndWomensHealth): Exchange and demand reactions
Organism: Halopseudomonas xiamenensis
47 reactions.

Boundary reactions, extracellular, both ways: Mn2+; L-Methionine; Citrate; Mg; L-Phenylalanine; Citrulline; L-Valine; Co2+; L-Leucine; Cl-; Thiamin; Sulfate; Ca2+; Nicotinamide; Guanosine; Adenosine; Folate; Oxaloacetate; Na+; Fe2+; Phosphate; L-Tyrosine; K+; L-Histidine; Pyridoxol; BIOT; Deoxycytidine; Riboflavin; L-Tryptophan; PAN; H+; H2O; L-Alanine; L-Arginine; L-Asparagine; L-Aspartate; L-Cysteine; L-Glutamine; L-Glutamate; Glycine; L-Isoleucine; L-Lysine; L-Proline; L-Serine; L-Threonine; D-Glucose.

Boundary reactions, cytosol, leaves the system: Biomass.